# Glycine, serine and threonine metabolism - Pseudophryne corroboree (corroboree frog)
KEGG pathway pcob00260
Organism: Pseudophryne corroboree (corroboree frog) (Eukaryotes > Animals > Amphibians > Anura)
Derived from the reference map by orthology, which does not show that the pathway is active here.
Class: Metabolism > Amino acid metabolism

Serine is derived from 3-phospho-D-glycerate, an intermediate of glycolysis, and glycine is derived from serine. Threonine is an essential amino acid, which animals cannot synthesize. In bacteria and plants, threonine is derived from aspartate.

## Creatine pathway (module M00047, complete in this genome)
1. L-Arginine => Guanidinoacetate. L-Arginine + Glycine <=> L-Ornithine + Guanidinoacetate (R00565, EC 2.1.4.1). Catalysed by glycine amidinotransferase: GATM (134931996).
2. Guanidinoacetate => Creatine. S-Adenosyl-L-methionine + Guanidinoacetate <=> S-Adenosyl-L-homocysteine + Creatine (R01883, EC 2.1.1.2). Catalysed by guanidinoacetate N-methyltransferase: GAMT (134901540).
3. Creatine => Phosphocreatine. ATP + Creatine <=> ADP + Phosphocreatine (R01881, EC 2.7.3.2). Catalysed by creatine kinase: CKMT1A (134931968), CKB (134981243).
4. Phosphocreatine => Creatinine. Phosphocreatine <=> Creatinine + Orthophosphate (R07420). Non-enzymatic.

## Betaine metabolism, animals, betaine => glycine (module M00974, complete in this genome)
1. Betaine => N,N-Dimethylglycine. Betaine + L-Homocysteine <=> N,N-Dimethylglycine + L-Methionine (R02821, EC 2.1.1.5). Catalysed by betaine-homocysteine S-methyltransferase: 135057794.
2. N,N-Dimethylglycine => Sarcosine. N,N-Dimethylglycine + Tetrahydrofolate + Electron-transferring flavoprotein <=> Sarcosine + 5,10-Methylenetetrahydrofolate + Reduced electron-transferring flavoprotein (R01565, EC 1.5.8.4). Catalysed by dimethylglycine dehydrogenase: DMGDH (135057788).
3. Sarcosine => Glycine. Reaction R00611. No gene is listed for this step.

## Betaine degradation, bacteria, betaine => pyruvate (module M00975, partly present)
1. Betaine => N,N-Dimethylglycine. Reaction R13016. No gene is listed for this step.
2. N,N-Dimethylglycine => Sarcosine. Reaction R01565 (DMGDH), as in step 2 of module M00974.
3. Sarcosine => Glycine. Sarcosine + H2O + Oxygen <=> Glycine + Formaldehyde + Hydrogen peroxide (R00610, EC 1.5.3.1). Catalysed by sarcosine oxidase / L-pipecolate oxidase: PIPOX (135049917).
4. Glycine <=> L-Serine. 5,10-Methylenetetrahydrofolate + Glycine + H2O <=> Tetrahydrofolate + L-Serine (R00945, EC 2.1.2.1). Catalysed by glycine hydroxymethyltransferase: SHMT1 (134945573), SHMT2 (135010966).
5. L-Serine => Pyruvate. L-Serine <=> Pyruvate + Ammonia (R00220, EC 4.3.1.17, 4.3.1.19). Catalysed by threonine dehydratase: 135055087; L-serine/L-threonine ammonia-lyase: SDS (134888265).

## Serine biosynthesis, glycerate-3P => serine (module M00020, partly present)
1. 3-Phospho-D-glycerate <=> 3-Phosphonooxypyruvate. Reaction R01513. No gene is listed for this step.
2. 3-Phosphonooxypyruvate <=> O-Phospho-L-serine. O-Phospho-L-serine + 2-Oxoglutarate <=> 3-Phosphonooxypyruvate + L-Glutamate (R04173, EC 2.6.1.52). Catalysed by phosphoserine aminotransferase: PSAT1 (134895318).
3. O-Phospho-L-serine => L-Serine. O-Phospho-L-serine + H2O <=> L-Serine + Orthophosphate (R00582, EC 3.1.3.3). Catalysed by phosphoserine phosphatase: PSPH (135028487).

## Further reactions
- L-Serine + L-Homocysteine => L-Cystathionine. L-Serine + L-Homocysteine <=> L-Cystathionine + H2O (R01290, EC 4.2.1.22). Catalysed by cystathionine beta-synthase: CBS (135050415).
- Betaine aldehyde => Betaine. Betaine aldehyde + NAD+ + H2O <=> Betaine + NADH + 2 H+ (R02565, EC 1.2.1.8). Catalysed by aldehyde dehydrogenase family 7 member A1: ALDH7A1 (135063856).
- Betaine aldehyde => Betaine. Betaine aldehyde + NADP+ + H2O <=> Betaine + NADPH + 2 H+ (R02566, EC 1.2.1.8). Catalysed by aldehyde dehydrogenase family 7 member A1: ALDH7A1.
- Dihydrolipoylprotein => Lipoylprotein. Dihydrolipoylprotein + NAD+ <=> Lipoylprotein + NADH + H+ (R03815, EC 1.8.1.4). Catalysed by dihydrolipoyl dehydrogenase: DLD (134932549).
- Glycine => Glyoxylate. Glycine + H2O + Oxygen <=> Glyoxylate + Ammonia + Hydrogen peroxide (R00366, EC 1.4.3.3). Catalysed by D-amino-acid oxidase: DAO (134888010).
- Glycine <=> Sarcosine. S-Adenosyl-L-methionine + Glycine <=> S-Adenosyl-L-homocysteine + Sarcosine (R00367, EC 2.1.1.20). Catalysed by glycine N-methyltransferase: GNMT (134910563).
- Glycine <=> L-2-Amino-3-oxobutanoic acid. Acetyl-CoA + Glycine <=> CoA + L-2-Amino-3-oxobutanoic acid (R00371, EC 2.3.1.29). Catalysed by glycine C-acetyltransferase: GCAT (134958142).
- Glycine <=> Glyoxylate. Glycine + 2-Oxoglutarate <=> Glyoxylate + L-Glutamate (R00372, EC 2.6.1.44). Catalysed by alanine-glyoxylate transaminase / serine-glyoxylate transaminase / serine-pyruvate transaminase: AGXT (134909189).
- Glycine => 5-Aminolevulinate. Succinyl-CoA + Glycine <=> 5-Aminolevulinate + CoA + CO2 (R00830, EC 2.3.1.37). Catalysed by 5-aminolevulinate synthase: ALAS2 (134948402), ALAS1 (134958611).
- L-Threonine => 2-Oxobutanoate. L-Threonine <=> 2-Oxobutanoate + Ammonia (R00996, EC 4.3.1.19). Catalysed by threonine dehydratase: 135055087; L-serine/L-threonine ammonia-lyase: SDS.
- L-Threonine => L-2-Amino-3-oxobutanoic acid. L-Threonine + NAD+ <=> L-2-Amino-3-oxobutanoic acid + NADH + H+ (R01465, EC 1.1.1.103). Catalysed by threonine 3-dehydrogenase: 134908879.
- L-Serine <=> Hydroxypyruvate. L-Serine + Pyruvate <=> Hydroxypyruvate + L-Alanine (R00585, EC 2.6.1.51). Catalysed by alanine-glyoxylate transaminase / serine-glyoxylate transaminase / serine-pyruvate transaminase: AGXT.
- L-Serine <=> Glycine. L-Serine + Glyoxylate <=> Hydroxypyruvate + Glycine (R00588, EC 2.6.1.45). Catalysed by alanine-glyoxylate transaminase / serine-glyoxylate transaminase / serine-pyruvate transaminase: AGXT.
- L-Serine => L-Cysteine. L-Serine + Hydrogen sulfide <=> L-Cysteine + H2O (R00891, EC 4.2.1.22). Catalysed by cystathionine beta-synthase: CBS.
- D-Glycerate <=> Hydroxypyruvate. D-Glycerate + NAD+ <=> Hydroxypyruvate + NADH + H+ (R01388, EC 1.1.1.81). Catalysed by glyoxylate/hydroxypyruvate reductase: GRHPR (134905752), 134931900.
- D-Glycerate <=> Hydroxypyruvate. D-Glycerate + NADP+ <=> Hydroxypyruvate + NADPH + H+ (R01392, EC 1.1.1.79, 1.1.1.81). Catalysed by glyoxylate/hydroxypyruvate reductase: GRHPR, 134931900.
- 2-Phospho-D-glycerate <=> 3-Phospho-D-glycerate (R01518, EC 5.4.2.11). Catalysed by 2,3-bisphosphoglycerate-dependent phosphoglycerate mutase: PGAM2 (134936729), PGAM1 (135056773); bisphosphoglycerate/phosphoglycerate mutase: BPGM (134933370).

## Modules complete in this genome
- Creatine pathway (M00047)
- Betaine metabolism, animals, betaine => glycine (M00974)
